A KEGG organism pathway
Organism: Ephemeroptericola cinctiostellae (Prokaryotes > Bacteria > Betaproteobacteria > Ephemeroptericola)
Projected from a reference pathway through KEGG orthologs, so not all of it need apply to this organism.

Genes
  tcyA (DTO96_100219): L-cystine-binding protein TcyA [K02424]
  rpoD (DTO96_100765): RNA polymerase sigma factor RpoD [K03086]

This pathway is Flagellar assembly - Ephemeroptericola cinctiostellae.
KEGG pathway hyf02040
Class: Cellular Processes > Cell motility
